MapMan bin: Secondary metabolism > betaines > glycinebetaine biosynthesis > betaine-aldehyde dehydrogenase
Species: Populus trichocarpa
Database: MapMan bin assignment (PLAZA 5.0)
Identifier: 9.3.1.2
Parent bin: Secondary metabolism > betaines > glycinebetaine biosynthesis

Genes assigned to this bin (2):
- LOC7484775 (aminoaldehyde dehydrogenase 2, peroxisomal)
- LOC7462540 (aminoaldehyde dehydrogenase 2, peroxisomal)
